Organism: Liquorilactobacillus mali KCTC 3596 = DSM 20444. Proteins placed by automatic annotation (unreviewed entries).

Member: beta-ketoacyl-[acyl-carrier-protein] synthase III (EC 2.3.1.180). Genes: fabH (FD00_GL000100, J0L0B1), fabH (FD00_GL001788, J1F597)
  malonyl-[ACP] + acetyl-CoA + H(+) = 3-oxobutanoyl-[ACP] + CO2 + CoA [RHEA:12080]
Member: 3-oxoacyl-[acyl-carrier-protein] reductase (EC 1.1.1.100). Genes: FD00_GL000103 (A0A0R2E766)
  a (3R)-hydroxyacyl-[ACP] + NADP(+) = a 3-oxoacyl-[ACP] + NADPH + H(+) [RHEA:17397]
Member: beta-ketoacyl-[acyl-carrier-protein] synthase I (EC 2.3.1.41); beta-ketoacyl-[acyl-carrier-protein] synthase II (EC 2.3.1.179). Genes: FD00_GL000104 (J1F4J1)
  a fatty acyl-[ACP] + malonyl-[ACP] + H(+) = a 3-oxoacyl-[ACP] + holo-[ACP] + CO2 [RHEA:22836]
  (9Z)-hexadecenoyl-[ACP] + malonyl-[ACP] + H(+) = 3-oxo-(11Z)-octadecenoyl-[ACP] + holo-[ACP] + CO2 [RHEA:55040]
Other members. Genes: acpP (FD00_GL001044, J0KXD3), FD00_GL001444 (J0KZ62), FD00_GL000105 (J0L6W6), acpP (FD00_GL000101, J1F4E9)

Pathway: fatty acid biosynthesis (lipid metabolism) in Liquorilactobacillus mali KCTC 3596 = DSM 20444.
